Cellular respiration > oxidative phosphorylation > ATP synthase complex > membrane MF0 subcomplex > subunit d
Sorghum bicolor, MapMan bin assignment (PLAZA 5.0)

Identifier: 2.4.6.1.4
Parent bin: Cellular respiration > oxidative phosphorylation > ATP synthase complex > membrane MF0 subcomplex

Genes assigned to this bin (2):
- LOC8056907 (ATP synthase subunit d, mitochondrial)
- LOC8057968 (ATP synthase subunit d, mitochondrial)
